A KEGG organism pathway
Organism: Leishmania sp. Namibia (Eukaryotes > Protists > Euglenozoa > Kinetoplasts)
Genes are placed on KEGG's reference pathway by orthology. The organism may not use every step.

[Reactions]
  3-Methoxy-4-hydroxy-5-polyprenylbenzoate => 2-Polyprenyl-6-methoxyphenol. 3-Methoxy-4-hydroxy-5-polyprenylbenzoate <=> 2-Polyprenyl-6-methoxyphenol + CO2 (R08772, EC 4.1.1.130). Catalysed by 4-hydroxy-3-methoxy-5-polyprenylbenzoate decarboxylase: JIQ42_06935 (94190535).
  2-Methoxy-6-all-trans-polyprenyl-1,4-benzoquinol => 5-Methoxy-2-methyl-3-(all-trans-polyprenyl)benzene-1,4-diol. S-Adenosyl-L-methionine + 2-Methoxy-6-all-trans-polyprenyl-1,4-benzoquinol <=> S-Adenosyl-L-homocysteine + 5-Methoxy-2-methyl-3-(all-trans-polyprenyl)benzene-1,4-diol (R09737, EC 2.1.1.201). Catalysed by 2-methoxy-6-polyprenyl-1,4-benzoquinol methylase: JIQ42_00583 (94184347).
  2-Polyprenyl-3-methyl-6-methoxy-1,4-benzoquinone => 2-Polyprenyl-3-methyl-5-hydroxy-6-methoxy-1,4-benzoquinone. 2-Polyprenyl-3-methyl-6-methoxy-1,4-benzoquinone + NADH + Oxygen <=> 2-Polyprenyl-3-methyl-5-hydroxy-6-methoxy-1,4-benzoquinone + NAD+ + H2O (R13408, EC 1.14.13.253). Catalysed by 3-demethoxyubiquinone 3-hydroxylase (NADH): JIQ42_03912 (94187581).
  Vitamin K1 epoxide => Phylloquinone. Phylloquinone + Oxidized dithiothreitol + H2O <=> Vitamin K1 epoxide + Dithiothreitol (R03511, EC 1.17.4.4). Catalysed by vitamin-K-epoxide reductase (warfarin-sensitive): JIQ42_04187 (94187850).
  2,3-Epoxymenaquinone => Menaquinone. 2,3-Epoxymenaquinone + Dithiothreitol <=> Menaquinone + Oxidized dithiothreitol + H2O (R09992, EC 1.17.4.4). Catalysed by vitamin-K-epoxide reductase (warfarin-sensitive): JIQ42_04187.
  L-Tyrosine => 3-(4-Hydroxyphenyl)pyruvate. L-Tyrosine + 2-Oxoglutarate <=> 3-(4-Hydroxyphenyl)pyruvate + L-Glutamate (R00734, EC 2.6.1.5). Catalysed by tyrosine aminotransferase: JIQ42_00249 (94184020), JIQ42_00251 (94184022), JIQ42_00252 (94184023).
  2-Polyprenyl-6-methoxy-1,4-benzoquinone + S-Adenosyl-L-methionine <=> 2-Polyprenyl-3-methyl-6-methoxy-1,4-benzoquinone + S-Adenosyl-L-homocysteine (R08774). Catalysed by 2-methoxy-6-polyprenyl-1,4-benzoquinol methylase: JIQ42_00583.

Name of this pathway: Ubiquinone and other terpenoid-quinone biosynthesis - Leishmania sp. Namibia
KEGG pathway lein00130
Class: Metabolism > Metabolism of cofactors and vitamins
